Sec pathway in Dehalobacterium formicoaceticum DMC

Genome GCF_002224645.1 (Clostridia); 7 of 9 orthologous groups present.

- SecA, Preprotein translocase subunit SecA (COG0653): CEQ75_RS04880 (WP_089609335.1, 869 aa)
- SecE, Preprotein translocase subunit SecE (COG0690): CEQ75_RS05645 (WP_089609455.1, 74 aa)
- SecG, Protein translocase subunit SecG (COG1314): CEQ75_RS01790 (WP_089608822.1, 75 aa)
- SecY, Preprotein translocase subunit SecY (COG0201): CEQ75_RS05815 (WP_089609488.1, 417 aa)
- Srp, Signal recognition particle GTPase Srp/Ffh (COG0541): CEQ75_RS07110 (WP_089609710.1, 451 aa)
- FtsY, Signal recognition particle GTPase FtsY (COG0552): CEQ75_RS07055 (WP_242965395.1, 309 aa)
- YidC, Membrane protein insertase Oxa1/YidC/SpoIIIJ (COG0706): CEQ75_RS03540 (WP_242965365.1, 236 aa), CEQ75_RS15540 (WP_089612002.1, 307 aa)
Not found in this genome: SecB (COG1952), Oxa1 (COG1422)
